Protein translocation > endoplasmic reticulum > co-translational insertion system > SRP (signal recognition particle) complex > component SRP72
Elaeis guineensis, MapMan bin assignment (PLAZA 5.0)

Identifier: 23.3.1.1.2
Parent bin: Protein translocation > endoplasmic reticulum > co-translational insertion system > SRP (signal recognition particle) complex

Genes assigned to this bin (1):
- p5.00_sc00004_p0199
